L-cysteine biosynthesis in Pseudomonas syringae

Class: Amino-acid biosynthesis. Proteins placed by automatic annotation (unreviewed entries).

Sub-pathway: L-cysteine from L-serine
Step 2 of 2: cysteine synthase (EC 2.5.1.47). Genes: IV01_17165 (A0A085VFL8), IV01_12990 (A0A085VIJ2)
  O-acetyl-L-serine + hydrogen sulfide = L-cysteine + acetate [RHEA:14829]
